RNA biosynthesis > RNA polymerase II-dependent transcription > transcription co-activation > MEDIATOR complex > head module > component MED8
Digitaria exilis, MapMan bin assignment (PLAZA 5.0)

Identifier: 15.3.4.4.1.2
Parent bin: RNA biosynthesis > RNA polymerase II-dependent transcription > transcription co-activation > MEDIATOR complex > head module

Genes assigned to this bin (2):
- Dexi2A01G0025960
- Dexi2B01G0024570
